PpGpp biosynthesis in Virgibacillus necropolis

Class: Purine metabolism. Proteins placed by automatic annotation (unreviewed entries).

Sub-pathway: ppGpp from GTP
Step 1 of 2: GTP diphosphokinase (EC 2.7.6.5). Genes: CFK40_08940 (A0A221MBZ7)
  GTP + ATP = guanosine 3'-diphosphate 5'-triphosphate + AMP [RHEA:22088]

Not placed at a step:
Other members. Genes: CFK40_16535 (A0A221MFR2)
